Benzoate degradation - Persicobacter psychrovividus
KEGG pathway ppsv00362
Organism: Persicobacter psychrovividus (Prokaryotes > Bacteria > Bacteroidota > Persicobacter)
Derived from the reference map by orthology, which does not show that the pathway is active here.
Class: Metabolism > Xenobiotics biodegradation and metabolism

Reactions
* 3-Oxoadipyl-CoA => Succinyl-CoA + Acetyl-CoA. Succinyl-CoA + Acetyl-CoA <=> CoA + 3-Oxoadipyl-CoA (R00829, EC 2.3.1.16). Catalysed by acetyl-CoA acyltransferase: PEPS_00560.
* 3-Hydroxypimeloyl-CoA => 3-Oxopimeloyl-CoA. 3-Hydroxypimeloyl-CoA + NAD+ <=> 3-Oxopimeloyl-CoA + NADH + H+ (R05305, EC 1.1.1.35). Catalysed by 3-hydroxyacyl-CoA dehydrogenase: PEPS_00550.
* 3-Oxopimeloyl-CoA => Glutaryl-CoA. 3-Oxopimeloyl-CoA + CoA <=> Glutaryl-CoA + Acetyl-CoA (R05586, EC 2.3.1.16). Catalysed by acetyl-CoA acyltransferase: PEPS_00560.
* (S)-3-Hydroxybutanoyl-CoA => Acetoacetyl-CoA. (S)-3-Hydroxybutanoyl-CoA + NADP+ <=> Acetoacetyl-CoA + NADPH + H+ (R01976, EC 1.1.1.157). Catalysed by 3-hydroxybutyryl-CoA dehydrogenase: PEPS_13170, PEPS_17300.
* Acetoacetyl-CoA => Acetyl-CoA. 2 Acetyl-CoA <=> CoA + Acetoacetyl-CoA (R00238, EC 2.3.1.16, 2.3.1.9). Catalysed by acetyl-CoA C-acetyltransferase: PEPS_08090; acetyl-CoA acyltransferase: PEPS_00560.
* Glutaconyl-1-CoA => Crotonoyl-CoA. Glutaconyl-1-CoA <=> Crotonoyl-CoA + CO2 (R03028, EC 1.3.8.6, 7.2.4.5). Catalysed by carboxybiotin decarboxylase: PEPS_21680, PEPS_38990; glutaconyl-CoA/methylmalonyl-CoA decarboxylase subunit gamma: PEPS_39000.
